Organism: Hymenobacter metallilatus. Proteins placed by automatic annotation (unreviewed entries).

Sub-pathway: L-glutamate from L-proline
Step 2 of 2: L-glutamate gamma-semialdehyde dehydrogenase (EC 1.2.1.88). Genes: pruA (EI290_11800, A0A3R9PAT4)
  L-glutamate 5-semialdehyde + NAD(+) + H2O = L-glutamate + NADH + 2 H(+) [RHEA:30235]

Pathway: L-proline degradation into L-glutamate (amino-acid degradation) in Hymenobacter metallilatus.
